ADP-L-glycero-beta-D-manno-heptose biosynthesis in Caldimonas brevitalea

Class: Nucleotide-sugar biosynthesis. Proteins placed by automatic annotation (unreviewed entries).

Sub-pathway: ADP-L-glycero-beta-D-manno-heptose from D-glycero-beta-D-manno-heptose 7-phosphate
Step 3 of 4: D-glycero-beta-D-manno-heptose 1-phosphate adenylyltransferase (EC 2.7.7.70); D-glycero-beta-D-manno-heptose-7-phosphate kinase (EC 2.7.1.167). Genes: gmhC (AAW51_3932, A0A0G3BRL5)
  D-glycero-beta-D-manno-heptose 1-phosphate + ATP + H(+) = ADP-D-glycero-beta-D-manno-heptose + diphosphate [RHEA:27465]
  D-glycero-beta-D-manno-heptose 7-phosphate + ATP = D-glycero-beta-D-manno-heptose 1,7-bisphosphate + ADP + H(+) [RHEA:27473]
